WALNUT_00013808 targets
Juglans regia, PlantRegMap

Method: promoter scan with the factor's binding motif, no further support

Genes with the motif in their promoter (327):
WALNUT_00015431, WALNUT_00008990, WALNUT_00011545, WALNUT_00002442, WALNUT_00031717, WALNUT_00012975, WALNUT_00018333, WALNUT_00020029, WALNUT_00023344, WALNUT_00007510, WALNUT_00004428, WALNUT_00025988, WALNUT_00006642, WALNUT_00000320, WALNUT_00017071, WALNUT_00021351, WALNUT_00011786, WALNUT_00027476, WALNUT_00001592, WALNUT_00017359, WALNUT_00015444, WALNUT_00025254, WALNUT_00013880, WALNUT_00021415, WALNUT_00015989,
WALNUT_00009510, WALNUT_00028844, WALNUT_00005457, WALNUT_00016969, WALNUT_00017293, WALNUT_00013721, WALNUT_00027188, WALNUT_00008665, WALNUT_00005558, WALNUT_00015657, WALNUT_00016234, WALNUT_00002567, WALNUT_00010157, WALNUT_00006356, WALNUT_00020415, WALNUT_00000258, WALNUT_00004571, WALNUT_00015265, WALNUT_00008804, WALNUT_00006538, WALNUT_00028656, WALNUT_00025937, WALNUT_00011463, WALNUT_00017104, WALNUT_00004743,
WALNUT_00013070, WALNUT_00017352, WALNUT_00023738, WALNUT_00021918, WALNUT_00000365, WALNUT_00025127, WALNUT_00002529, WALNUT_00017721, WALNUT_00019055, WALNUT_00023854, WALNUT_00006645, WALNUT_00018771, WALNUT_00008149, WALNUT_00011576, WALNUT_00016502, WALNUT_00002043, WALNUT_00028353, WALNUT_00000683, WALNUT_00008493, WALNUT_00022087, WALNUT_00003843, WALNUT_00005970, WALNUT_00014840, WALNUT_00028449, WALNUT_00030330,
WALNUT_00003651, WALNUT_00002894, WALNUT_00015068, WALNUT_00032480, WALNUT_00005496, WALNUT_00030733, WALNUT_00012432, WALNUT_00027181, WALNUT_00020692, WALNUT_00028940, WALNUT_00013025, WALNUT_00022212, WALNUT_00001805, WALNUT_00019343, WALNUT_00012251, WALNUT_00013908, WALNUT_00020757, WALNUT_00014593, WALNUT_00008172, WALNUT_00003341, WALNUT_00025514, WALNUT_00031672, WALNUT_00007870, WALNUT_00027083, WALNUT_00012032,
WALNUT_00028947, WALNUT_00004222, WALNUT_00028641, WALNUT_00020173, WALNUT_00021507, WALNUT_00019878, WALNUT_00019963, WALNUT_00018885, WALNUT_00025052, WALNUT_00031031, WALNUT_00003109, WALNUT_00000554, WALNUT_00000755, WALNUT_00023273, WALNUT_00000883, WALNUT_00020736, WALNUT_00028969, WALNUT_00029698, WALNUT_00024839, WALNUT_00018103, WALNUT_00011281, WALNUT_00029462, WALNUT_00014823, WALNUT_00028654, WALNUT_00031200,
WALNUT_00013919, WALNUT_00009336, WALNUT_00001518, WALNUT_00028322, WALNUT_00013995, WALNUT_00004012, WALNUT_00013017, WALNUT_00004175, WALNUT_00003848, WALNUT_00018420, WALNUT_00012576, WALNUT_00006353, WALNUT_00005218, WALNUT_00016133, WALNUT_00024589, WALNUT_00009681, WALNUT_00026436, WALNUT_00017157, WALNUT_00019277, WALNUT_00023782, WALNUT_00008151, WALNUT_00011212, WALNUT_00021368, WALNUT_00000925, WALNUT_00006847,
WALNUT_00005462, WALNUT_00016393, WALNUT_00002406, WALNUT_00011141, WALNUT_00000866, WALNUT_00022226, WALNUT_00012442, WALNUT_00005162, WALNUT_00000486, WALNUT_00014455, WALNUT_00018241, WALNUT_00018907, WALNUT_00027517, WALNUT_00005734, WALNUT_00010997, WALNUT_00014417, WALNUT_00008801, WALNUT_00013129, WALNUT_00017814, WALNUT_00021539, WALNUT_00014285, WALNUT_00008968, WALNUT_00002592, WALNUT_00006303, WALNUT_00001794,
WALNUT_00014351, WALNUT_00025741, WALNUT_00027160, WALNUT_00029987, WALNUT_00016618, WALNUT_00003546, WALNUT_00029888, WALNUT_00006581, WALNUT_00006963, WALNUT_00030374, WALNUT_00031881, WALNUT_00002512, WALNUT_00002903, WALNUT_00006792, WALNUT_00003765, WALNUT_00022430, WALNUT_00024886, WALNUT_00020920, WALNUT_00009150, WALNUT_00009755, WALNUT_00010084, WALNUT_00004814, WALNUT_00003242, WALNUT_00000326, WALNUT_00009761,
WALNUT_00004935, WALNUT_00014050, WALNUT_00018646, WALNUT_00005367, WALNUT_00006635, WALNUT_00023600, WALNUT_00007840, WALNUT_00022523, WALNUT_00028481, WALNUT_00000929, WALNUT_00009202, WALNUT_00008402, WALNUT_00012373, WALNUT_00024483, WALNUT_00005008, WALNUT_00028099, WALNUT_00011301, WALNUT_00005717, WALNUT_00012970, WALNUT_00007579, WALNUT_00014912, WALNUT_00010535, WALNUT_00014465, WALNUT_00005189, WALNUT_00022197,
WALNUT_00008639, WALNUT_00012795, WALNUT_00011813, WALNUT_00031212, WALNUT_00002990, WALNUT_00013539, WALNUT_00014182, WALNUT_00022428, WALNUT_00005409, WALNUT_00011659, WALNUT_00015821, WALNUT_00011302, WALNUT_00018890, WALNUT_00017361, WALNUT_00005226, WALNUT_00026773, WALNUT_00020722, WALNUT_00004191, WALNUT_00022749, WALNUT_00018746, WALNUT_00024262, WALNUT_00024343, WALNUT_00028318, WALNUT_00017776, WALNUT_00009673,
WALNUT_00008482, WALNUT_00007947, WALNUT_00024694, WALNUT_00007966, WALNUT_00015048, WALNUT_00020509, WALNUT_00008430, WALNUT_00012954, WALNUT_00010893, WALNUT_00019009, WALNUT_00005336, WALNUT_00021743, WALNUT_00021735, WALNUT_00003712, WALNUT_00007636, WALNUT_00024131, WALNUT_00013230, WALNUT_00004242, WALNUT_00023488, WALNUT_00008289, WALNUT_00016207, WALNUT_00011003, WALNUT_00007427, WALNUT_00017766, WALNUT_00025197,
WALNUT_00010186, WALNUT_00017775, WALNUT_00022426, WALNUT_00032137, WALNUT_00022927, WALNUT_00020930, WALNUT_00018763, WALNUT_00019422, WALNUT_00023107, WALNUT_00009397, WALNUT_00022806, WALNUT_00027743, WALNUT_00012740, WALNUT_00020491, WALNUT_00000485, WALNUT_00020117, WALNUT_00010035, WALNUT_00013024, WALNUT_00009300, WALNUT_00011678, WALNUT_00027920, WALNUT_00012447, WALNUT_00031832, WALNUT_00002779, WALNUT_00029402,
WALNUT_00001769, WALNUT_00026253, WALNUT_00021488, WALNUT_00024918, WALNUT_00023216, WALNUT_00020349, WALNUT_00008604, WALNUT_00005881, WALNUT_00013967, WALNUT_00021072, WALNUT_00004966, WALNUT_00014740, WALNUT_00016387, WALNUT_00024153, WALNUT_00024530, WALNUT_00012424, WALNUT_00007734, WALNUT_00016151, WALNUT_00011317, WALNUT_00023710, WALNUT_00016647, WALNUT_00011295, WALNUT_00005253, WALNUT_00002653, WALNUT_00013319,
WALNUT_00018529, WALNUT_00006921
